EMBL GEMs Pseudorhodobacter antarcticus KCTC 23700: PHAs Metabolism
Organism: Pseudorhodobacter antarcticus KCTC 23700
14 reactions and 1 gene.
The model file names no subsystems; reactions are grouped by the subsystem or pathway that their identifiers have in BiGG, VMH, KEGG or MetaCyc, so a group may be only a fragment of its pathway.

1. DPHAPC100
   CoA + C10:0-Medium-chain length Polyhydroxyalkanoate. -> (R)-Hydroxydecanoyl-CoA + Medium-chain length Polyhydroxyalkanoate growing.  (cytosol)

2. PHAPC100
   (R)-Hydroxydecanoyl-CoA + Medium-chain length Polyhydroxyalkanoate growing. -> CoA + C10:0-Medium-chain length Polyhydroxyalkanoate.  (cytosol)
   Genes: WP_050518587.1

3. PHAPC120
   (R)-3-Hydroxydodecanoyl-CoA + Medium-chain length Polyhydroxyalkanoate growing. -> CoA + C12:0-Medium-chain length Polyhydroxyalkanoate.  (cytosol)
   Genes: WP_050518587.1

4. DPHAPC120
   CoA + C12:0-Medium-chain length Polyhydroxyalkanoate. -> (R)-3-Hydroxydodecanoyl-CoA + Medium-chain length Polyhydroxyalkanoate growing.  (cytosol)

5. PHAPC121
   (R)-Hydroxydodecanoyl-5-en-CoA + Medium-chain length Polyhydroxyalkanoate growing. -> CoA + C12:1-Medium-chain length Polyhydroxyalkanoate.  (cytosol)
   Genes: WP_050518587.1

6. DPHAPC121
   CoA + C12:1-Medium-chain length Polyhydroxyalkanoate. -> (R)-Hydroxydodecanoyl-5-en-CoA + Medium-chain length Polyhydroxyalkanoate growing.  (cytosol)

7. PHAPC140
   (R)-3-hydroxytetradecanoyl-coa + Medium-chain length Polyhydroxyalkanoate growing. -> CoA + C14:0-Medium-chain length Polyhydroxyalkanoate.  (cytosol)
   Genes: WP_050518587.1

8. DPHAPC140
   CoA + C14:0-Medium-chain length Polyhydroxyalkanoate. -> (R)-3-hydroxytetradecanoyl-coa + Medium-chain length Polyhydroxyalkanoate growing.  (cytosol)

9. PHAPC141
   (R)-3-hydroxy-cis-myristol-7-eoyl-CoA + Medium-chain length Polyhydroxyalkanoate growing. -> CoA + C14:1-Medium-chain length Polyhydroxyalkanoate.  (cytosol)
   Genes: WP_050518587.1

10. DPHAPC141
   CoA + C14:1-Medium-chain length Polyhydroxyalkanoate. -> (R)-3-hydroxy-cis-myristol-7-eoyl-CoA + Medium-chain length Polyhydroxyalkanoate growing.  (cytosol)

11. PHAPC60
   (R)-Hydroxyhexanoyl-CoA + Medium-chain length Polyhydroxyalkanoate growing. -> CoA + C6:0-Medium-chain length Polyhydroxyalkanoate  (cytosol)
   Genes: WP_050518587.1

12. DPHAPC60
   CoA + C6:0-Medium-chain length Polyhydroxyalkanoate -> (R)-Hydroxyhexanoyl-CoA + Medium-chain length Polyhydroxyalkanoate growing.  (cytosol)

13. PHAPC80
   (R)-Hydroxyoctanoyl-CoA + Medium-chain length Polyhydroxyalkanoate growing. -> CoA + C8:0-Medium-chain length Polyhydroxyalkanoate.  (cytosol)
   Genes: WP_050518587.1

14. DPHAPC80
   CoA + C8:0-Medium-chain length Polyhydroxyalkanoate. -> (R)-Hydroxyoctanoyl-CoA + Medium-chain length Polyhydroxyalkanoate growing.  (cytosol)